One subsystem of EMBL GEMs Altererythrobacter epoxidivorans CGMCC 1 7731, a genome-scale metabolic model of Altererythrobacter epoxidivorans CGMCC 1 7731: 8 reactions and 6 genes.
The model file names no subsystems; reactions are grouped by the subsystem or pathway that their identifiers have in BiGG, VMH, KEGG or MetaCyc, so a group may be only a fragment of its pathway.

- L-Alanine <=> D-Alanine in the cytosol. Alanine racemase (EC 5.1.1.1), encoded by WP_061923936.1.
- 2-Oxoglutarate + L-Alanine <=> L-Glutamate + Pyruvate in the cytosol. L-alanine transaminase (EC 2.6.1.2), encoded by WP_061921922.1.
- 2-Oxoglutarate + L-Aspartate <=> L-Glutamate + Oxaloacetate in the cytosol. Aspartate transaminase (EC 2.6.1.1), encoded by WP_061926337.1.
- L-Asparagine + H2O => L-Aspartate + Ammonium in the periplasm. L-asparaginase (EC 3.5.1.38), encoded by WP_061925563.1.
- L-Asparagine + H2O => L-Aspartate + Ammonium in the cytosol. L-asparaginase (EC 3.5.1.38), encoded by WP_061925563.1.
- L-Aspartate + ATP + L-Glutamine + H2O => AMP + L-Asparagine + L-Glutamate + H+ + Diphosphate in the cytosol. Asparagine synthase (glutamine-hydrolysing) (EC 6.3.5.4), encoded by WP_061924280.1.
- L-Aspartate + ATP + Ammonium => AMP + L-Asparagine + H+ + Diphosphate in the cytosol. Asparagine synthetase (EC 6.3.1.1), encoded by WP_061925563.1.
- L-Aspartate + H2O + O2 => Hydrogen peroxide + Ammonium + Oxaloacetate in the cytosol. L-aspartate oxidase (EC 1.4.3.2), encoded by WP_061927956.1.

Genes: WP_061923936.1, WP_061921922.1, WP_061925563.1, WP_061924280.1, WP_061927956.1, WP_061926337.1

Subsystem: Alanine and Aspartate Metabolism